# Eucgr.J01431 targets

Organism: Eucalyptus grandis
Source: PlantRegMap
Method: promoter scan with the factor's binding motif, no further support

Genes with the motif in their promoter (974):
Eucgr.H02386, Eucgr.E00434, Eucgr.G02434, Eucgr.G02861, Eucgr.F02747, Eucgr.J01752, Eucgr.D00262, Eucgr.K00791, Eucgr.E01086, Eucgr.K01903, Eucgr.I01656, Eucgr.F02481, Eucgr.A01489, Eucgr.F01816, Eucgr.H01974, Eucgr.H02007, Eucgr.B03333, Eucgr.A02792, Eucgr.I01024, Eucgr.I00604, Eucgr.L00085, Eucgr.L00670, Eucgr.G03145, Eucgr.K00746, Eucgr.B03540,
Eucgr.A01874, Eucgr.B02441, Eucgr.H02445, Eucgr.B00102, Eucgr.F01098, Eucgr.H00728, Eucgr.D00609, Eucgr.A00308, Eucgr.G02959, Eucgr.J01451, Eucgr.E01672, Eucgr.E00176, Eucgr.K02563, Eucgr.L02678, Eucgr.F01243, Eucgr.B03907, Eucgr.J01599, Eucgr.D01398, Eucgr.F00405, Eucgr.A00640, Eucgr.D00017, Eucgr.F01001, Eucgr.A01801, Eucgr.D01887, Eucgr.F02847,
Eucgr.C01516, Eucgr.I02058, Eucgr.G00506, Eucgr.G03032, Eucgr.J03076, Eucgr.J01412, Eucgr.E04140, Eucgr.A01047, Eucgr.H01294, Eucgr.H02318, Eucgr.K03248, Eucgr.D02016, Eucgr.E03986, Eucgr.B04020, Eucgr.B00608, Eucgr.H01011, Eucgr.G03396, Eucgr.K00655, Eucgr.B03288, Eucgr.C01009, Eucgr.F01102, Eucgr.C00803, Eucgr.H02589, Eucgr.E04174, Eucgr.H00960,
Eucgr.A01449, Eucgr.A00850, Eucgr.H00507, Eucgr.F04004, Eucgr.C02513, Eucgr.I01765, Eucgr.C03966, Eucgr.D02495, Eucgr.B01359, Eucgr.C03095, Eucgr.D01685, Eucgr.I00811, Eucgr.G02996, Eucgr.G03227, Eucgr.G01766, Eucgr.D02452, Eucgr.H02424, Eucgr.C01224, Eucgr.H03718, Eucgr.I01449, Eucgr.L00254, Eucgr.D01848, Eucgr.C03726, Eucgr.C03175, Eucgr.H04635,
Eucgr.F03646, Eucgr.K01293, Eucgr.I02740, Eucgr.C04062, Eucgr.K02802, Eucgr.C00727, Eucgr.H03158, Eucgr.D02087, Eucgr.H02730, Eucgr.I01714, Eucgr.I01877, Eucgr.F01646, Eucgr.D00603, Eucgr.B03426, Eucgr.H03395, Eucgr.A01180, Eucgr.F02711, Eucgr.E00023, Eucgr.F00142, Eucgr.J02408, Eucgr.H01074, Eucgr.E04142, Eucgr.B01968, Eucgr.K02446, Eucgr.L00739,
Eucgr.G00568, Eucgr.D02536, Eucgr.C02131, Eucgr.F00350, Eucgr.C02990, Eucgr.H01405, Eucgr.E03256, Eucgr.B02862, Eucgr.I01366, Eucgr.G02990, Eucgr.G01098, Eucgr.C00678, Eucgr.K00750, Eucgr.K00732, Eucgr.H03839, Eucgr.I01837, Eucgr.I01610, Eucgr.H03321, Eucgr.B01758, Eucgr.F02631, Eucgr.B00825, Eucgr.L00411, Eucgr.K02735, Eucgr.F03457, Eucgr.F03997,
Eucgr.B03819, Eucgr.I01049, Eucgr.L00994, Eucgr.H03501, Eucgr.D01936, Eucgr.J01540, Eucgr.J02610, Eucgr.C00206, Eucgr.I01102, Eucgr.A02629, Eucgr.B03958, Eucgr.B01217, Eucgr.I01311, Eucgr.C02259, Eucgr.A01577, Eucgr.E03750, Eucgr.F04328, Eucgr.F02341, Eucgr.K01480, Eucgr.J01816, Eucgr.A02188, Eucgr.H04005, Eucgr.G02043, Eucgr.K03314, Eucgr.A02430,
Eucgr.D01911, Eucgr.F03161, Eucgr.I01977, Eucgr.L03330, Eucgr.K00055, Eucgr.D00533, Eucgr.H03336, Eucgr.J02136, Eucgr.H01072, Eucgr.F00378, Eucgr.D00589, Eucgr.G01859, Eucgr.E02512, Eucgr.B01439, Eucgr.L01745, Eucgr.E00477, Eucgr.F03108, Eucgr.K01803, Eucgr.B03861, Eucgr.K00548, Eucgr.L00816, Eucgr.J00499, Eucgr.L03359, Eucgr.C04254, Eucgr.D00716,
Eucgr.I01284, Eucgr.C04180, Eucgr.B01482, Eucgr.G01128, Eucgr.B03177, Eucgr.I02516, Eucgr.E00080, Eucgr.I01296, Eucgr.K02655, Eucgr.F03543, Eucgr.J01588, Eucgr.J02535, Eucgr.L02355, Eucgr.H01299, Eucgr.G02448, Eucgr.K01496, Eucgr.L01779, Eucgr.L01018, Eucgr.G01454, Eucgr.I01058, Eucgr.G03123, Eucgr.L01193, Eucgr.D00592, Eucgr.F02197, Eucgr.C02668,
Eucgr.L02785, Eucgr.B03167, Eucgr.A00078, Eucgr.D02033, Eucgr.H00510, Eucgr.I01726, Eucgr.G02586, Eucgr.F01895, Eucgr.K03154, Eucgr.D02372, Eucgr.I01100, Eucgr.B02442, Eucgr.G01836, Eucgr.C03351, Eucgr.G02477, Eucgr.K01813, Eucgr.C00441, Eucgr.C00671, Eucgr.C02143, Eucgr.J02453, Eucgr.K00127, Eucgr.F02996, Eucgr.E01096, Eucgr.C02535, Eucgr.E02787,
Eucgr.B00559, Eucgr.K02982, Eucgr.A00248, Eucgr.F00182, Eucgr.I01947, Eucgr.K02549, Eucgr.C03307, Eucgr.E00068, Eucgr.F02149, Eucgr.J01364, Eucgr.I01653, Eucgr.K01900, Eucgr.I02163, Eucgr.K01916, Eucgr.E02033, Eucgr.L02638, Eucgr.H04413, Eucgr.A01987, Eucgr.E01235, Eucgr.E01901, Eucgr.C03221, Eucgr.H01563, Eucgr.E01694, Eucgr.F01014, Eucgr.B01974,
Eucgr.K00692, Eucgr.G00722, Eucgr.K01361, Eucgr.H02348, Eucgr.K00564, Eucgr.J00488, Eucgr.G03106, Eucgr.J02941, Eucgr.G01961, Eucgr.A02806, Eucgr.C02098, Eucgr.J00322, Eucgr.E00881, Eucgr.H01546, Eucgr.J00780, Eucgr.B02507, Eucgr.H04916, Eucgr.J00516, Eucgr.D02015, Eucgr.K00558, Eucgr.L02502, Eucgr.B02258, Eucgr.H04564, Eucgr.H04349, Eucgr.I02702,
Eucgr.L00963, Eucgr.F02381, Eucgr.A02647, Eucgr.B00536, Eucgr.E01878, Eucgr.J00195, Eucgr.K01026, Eucgr.J02805, Eucgr.K02990, Eucgr.J01238, Eucgr.C04226, Eucgr.E04088, Eucgr.F02981, Eucgr.C00638, Eucgr.H02878, Eucgr.A02042, Eucgr.D02136, Eucgr.F00436, Eucgr.G00629, Eucgr.G00990, Eucgr.B02726, Eucgr.F01725, Eucgr.C04277, Eucgr.H01417, Eucgr.H03309,
Eucgr.E03985, Eucgr.A00246, Eucgr.H02509, Eucgr.C00424, Eucgr.C00297, Eucgr.E00818, Eucgr.D00543, Eucgr.K00749, Eucgr.K01485, Eucgr.A00677, Eucgr.F03466, Eucgr.L01927, Eucgr.I02417, Eucgr.B03845, Eucgr.B00171, Eucgr.A02123, Eucgr.A02778, Eucgr.G03153, Eucgr.L00342, Eucgr.C03729, Eucgr.F00205, Eucgr.E04050, Eucgr.E03076, Eucgr.J02074, Eucgr.F01458,
Eucgr.C00716, Eucgr.C02899, Eucgr.B01096, Eucgr.C02201, Eucgr.H02233, Eucgr.B01638, Eucgr.H03414, Eucgr.H04795, Eucgr.H00045, Eucgr.J03133, Eucgr.A02553, Eucgr.B02787, Eucgr.B03902, Eucgr.F03498, Eucgr.H04508, Eucgr.A00636, Eucgr.E00590, Eucgr.F00771, Eucgr.H02494, Eucgr.F00339, Eucgr.E03873, Eucgr.G02906, Eucgr.B02470, Eucgr.G02825, Eucgr.G00830,
Eucgr.C02112, Eucgr.H04620, Eucgr.K00769, Eucgr.G02570, Eucgr.G02573, Eucgr.H02512, Eucgr.H04258, Eucgr.F01055, Eucgr.B02033, Eucgr.G01193, Eucgr.G03404, Eucgr.E02789, Eucgr.J03067, Eucgr.L00156, Eucgr.B02259, Eucgr.F04431, Eucgr.F02133, Eucgr.F03919, Eucgr.H00501, Eucgr.B02585, Eucgr.G02800, Eucgr.G00862, Eucgr.C01915, Eucgr.B03688, Eucgr.H00544,
Eucgr.H01597, Eucgr.J02300, Eucgr.B02589, Eucgr.H00506, Eucgr.L02392, Eucgr.F00118, Eucgr.D00490, Eucgr.E04205, Eucgr.C01792, Eucgr.E03879, Eucgr.H03953, Eucgr.C02124, Eucgr.E00325, Eucgr.I00013, Eucgr.H03284, Eucgr.B03569, Eucgr.K02276, Eucgr.H00278, Eucgr.C03027, Eucgr.H01293, Eucgr.I02521, Eucgr.C00120, Eucgr.B00224, Eucgr.C01586, Eucgr.K00799,
Eucgr.K02950, Eucgr.F02378, Eucgr.E00346, Eucgr.J01067, Eucgr.F01547, Eucgr.I01188, Eucgr.F04485, Eucgr.C02795, Eucgr.G03378, Eucgr.A00639, Eucgr.B00176, Eucgr.K01035, Eucgr.E00165, Eucgr.F00878, Eucgr.K03114, Eucgr.G00486, Eucgr.L00930, Eucgr.F03743, Eucgr.L02655, Eucgr.E02323, Eucgr.E04137, Eucgr.F03469, Eucgr.H02881, Eucgr.B02817, Eucgr.F02899,
Eucgr.B03487, Eucgr.F04080, Eucgr.C02123, Eucgr.B00575, Eucgr.J01657, Eucgr.A02543, Eucgr.L01558, Eucgr.C01375, Eucgr.J00998, Eucgr.K01127, Eucgr.D00412, Eucgr.D01038, Eucgr.B02569, Eucgr.H01852, Eucgr.H02227, Eucgr.B03552, Eucgr.F02541, Eucgr.A01057, Eucgr.G00838, Eucgr.H03285, Eucgr.F03510, Eucgr.I02260, Eucgr.C03169, Eucgr.F03571, Eucgr.K02561,
Eucgr.H02792, Eucgr.F04291, Eucgr.C04170, Eucgr.B03635, Eucgr.I00540, Eucgr.B03225, Eucgr.H02604, Eucgr.K00700, Eucgr.K01042, Eucgr.C00322, Eucgr.E02403, Eucgr.I00416, Eucgr.K01691, Eucgr.A00969, Eucgr.E01162, Eucgr.C00205, Eucgr.C01653, Eucgr.G02805, Eucgr.H03515, Eucgr.A02587, Eucgr.I01959, Eucgr.G01520, Eucgr.C01206, Eucgr.E00078, Eucgr.E01050,
Eucgr.E01311, Eucgr.F01835, Eucgr.G02985, Eucgr.B00188, Eucgr.D02573, Eucgr.B03609, Eucgr.D02658, Eucgr.B03798, Eucgr.I02713, Eucgr.I02683, Eucgr.B03228, Eucgr.K01807, Eucgr.K02473, Eucgr.I01082, Eucgr.H03835, Eucgr.A00867, Eucgr.L02973, Eucgr.D01139, Eucgr.C01043, Eucgr.I02136, Eucgr.I00254, Eucgr.H03085, Eucgr.D02498, Eucgr.B00141, Eucgr.L01547,
Eucgr.L00782, Eucgr.L01735, Eucgr.D01821, Eucgr.E02797, Eucgr.H00824, Eucgr.E04181, Eucgr.A01467, Eucgr.B02924, Eucgr.H00465, Eucgr.C01623, Eucgr.A01381, Eucgr.F03505, Eucgr.L00551, Eucgr.L01970, Eucgr.F01090, Eucgr.H04208, Eucgr.F01316, Eucgr.G01452, Eucgr.B02941, Eucgr.I01246, Eucgr.K01414, Eucgr.C03037, Eucgr.B00114, Eucgr.A00638, Eucgr.I01916,
Eucgr.J02063, Eucgr.I02082, Eucgr.E03798, Eucgr.K02567, Eucgr.L01906, Eucgr.E01885, Eucgr.A01769, Eucgr.B03553, Eucgr.F00053, Eucgr.J03049, Eucgr.I01812, Eucgr.K03398, Eucgr.K03600, Eucgr.J02557, Eucgr.K02183, Eucgr.H01286, Eucgr.G01101, Eucgr.H00722, Eucgr.G01930, Eucgr.J03141, Eucgr.E03445, Eucgr.J00785, Eucgr.D02325, Eucgr.I00194, Eucgr.E01350,
Eucgr.B00260, Eucgr.D00810, Eucgr.F01943, Eucgr.K02076, Eucgr.E03535, Eucgr.D02337, Eucgr.H02801, Eucgr.B03774, Eucgr.I00740, Eucgr.C03716, Eucgr.C02514, Eucgr.K01345, Eucgr.L01811, Eucgr.K02435, Eucgr.E00506, Eucgr.E03688, Eucgr.C02445, Eucgr.H00790, Eucgr.K03135, Eucgr.D01392, Eucgr.I02239, Eucgr.I00251, Eucgr.G03228, Eucgr.B00604, Eucgr.L00781,
Eucgr.A01864, Eucgr.D00593, Eucgr.B01055, Eucgr.G01453, Eucgr.H04475, Eucgr.H01254, Eucgr.J01253, Eucgr.B02324, Eucgr.G02699, Eucgr.B01688, Eucgr.L01033, Eucgr.B01368, Eucgr.D01946, Eucgr.H02880, Eucgr.F00131, Eucgr.C03761, Eucgr.B02456, Eucgr.C01079, Eucgr.G03173, Eucgr.J02230, Eucgr.K01812, Eucgr.K00739, Eucgr.I02689, Eucgr.D01910, Eucgr.E02759,
Eucgr.J03060, Eucgr.F02273, Eucgr.A02280, Eucgr.E00598, Eucgr.G02077, Eucgr.H02671, Eucgr.L01909, Eucgr.C02666, Eucgr.J03121, Eucgr.C01487, Eucgr.F03672, Eucgr.G03125, Eucgr.H04522, Eucgr.C04070, Eucgr.F04139, Eucgr.H04481, Eucgr.G00354, Eucgr.A00030, Eucgr.F00645, Eucgr.K01370, Eucgr.H03854, Eucgr.K01146, Eucgr.B00360, Eucgr.A01101, Eucgr.K03531,
Eucgr.D00811, Eucgr.D01652, Eucgr.B00970, Eucgr.B00672, Eucgr.J01149, Eucgr.F02203, Eucgr.J02799, Eucgr.F01649, Eucgr.E00799, Eucgr.I02291, Eucgr.E01357, Eucgr.H03296, Eucgr.H02591, Eucgr.F02307, Eucgr.A02818, Eucgr.H02236, Eucgr.H00989, Eucgr.D00512, Eucgr.A02830, Eucgr.B03506, Eucgr.B02472, Eucgr.H05101, Eucgr.K02107, Eucgr.J02955, Eucgr.G00086,
Eucgr.H01514, Eucgr.D01581, Eucgr.J00935, Eucgr.E01412, Eucgr.B00656, Eucgr.K03060, Eucgr.H04142, Eucgr.B00877, Eucgr.C00648, Eucgr.A01104, Eucgr.D00591, Eucgr.C00779, Eucgr.F01824, Eucgr.I02123, Eucgr.C03241, Eucgr.F04084, Eucgr.L02877, Eucgr.H05110, Eucgr.E04006, Eucgr.B02100, Eucgr.B00528, Eucgr.D02357, Eucgr.C00592, Eucgr.B02764, Eucgr.J00782,
Eucgr.I01796, Eucgr.I00668, Eucgr.J01254, Eucgr.I00301, Eucgr.D01113, Eucgr.G02874, Eucgr.H05126, Eucgr.A02200, Eucgr.C02349, Eucgr.E03424, Eucgr.A00511, Eucgr.H03951, Eucgr.I00282, Eucgr.C03993, Eucgr.C04290, Eucgr.E01473, Eucgr.B00108, Eucgr.J01718, Eucgr.J01753, Eucgr.B03597, Eucgr.H00825, Eucgr.A00236, Eucgr.D02503, Eucgr.F02357, Eucgr.A01377,
Eucgr.J01184, Eucgr.B03657, Eucgr.B03925, Eucgr.J03186, Eucgr.B02313, Eucgr.H03658, Eucgr.C02498, Eucgr.I02295, Eucgr.G01300, Eucgr.B01308, Eucgr.F02560, Eucgr.D00438, Eucgr.L01029, Eucgr.E00353, Eucgr.H03461, Eucgr.H00071, Eucgr.F02954, Eucgr.F00337, Eucgr.C03477, Eucgr.K03595, Eucgr.H05132, Eucgr.I00927, Eucgr.E02663, Eucgr.F00422, Eucgr.I01491,
Eucgr.F01427, Eucgr.C03465, Eucgr.D01637, Eucgr.A01567, Eucgr.H00957, Eucgr.F04200, Eucgr.D00785, Eucgr.G02774, Eucgr.I01980, Eucgr.G02493, Eucgr.E01804, Eucgr.G02787, Eucgr.H01151, Eucgr.J00703, Eucgr.A02236, Eucgr.B01391, Eucgr.F03748, Eucgr.F00632, Eucgr.L00539, Eucgr.F02024, Eucgr.H00610, Eucgr.J01366, Eucgr.A02585, Eucgr.A02677, Eucgr.C02997,
Eucgr.B00978, Eucgr.C03023, Eucgr.B01580, Eucgr.H00759, Eucgr.K03113, Eucgr.K03186, Eucgr.H02780, Eucgr.H02816, Eucgr.A00694, Eucgr.H00965, Eucgr.F03659, Eucgr.H03950, Eucgr.I02439, Eucgr.K02871, Eucgr.L00153, Eucgr.F01062, Eucgr.A00899, Eucgr.J00240, Eucgr.H02593, Eucgr.H00971, Eucgr.A02931, Eucgr.B03874, Eucgr.F03590, Eucgr.H00034, Eucgr.F03524,
Eucgr.F00340, Eucgr.H02531, Eucgr.K02644, Eucgr.J00390, Eucgr.F02853, Eucgr.H01688, Eucgr.I00913, Eucgr.E01163, Eucgr.I02612, Eucgr.I02638, Eucgr.I02701, Eucgr.J01405, Eucgr.J01256, Eucgr.I02184, Eucgr.A02598, Eucgr.E02154, Eucgr.H01323, Eucgr.D02097, Eucgr.C03948, Eucgr.K01259, Eucgr.B02706, Eucgr.K00747, Eucgr.L01275, Eucgr.D01995, Eucgr.L00421,
Eucgr.H01451, Eucgr.B01666, Eucgr.H02228, Eucgr.H02681, Eucgr.E01765, Eucgr.G00373, Eucgr.K00285, Eucgr.C01167, Eucgr.H04399, Eucgr.H00789, Eucgr.H02465, Eucgr.H03905, Eucgr.F03803, Eucgr.D02148, Eucgr.I00544, Eucgr.L01813, Eucgr.F00066, Eucgr.K02432, Eucgr.I01657, Eucgr.K00110, Eucgr.C02574, Eucgr.K02860, Eucgr.L00558, Eucgr.B00313, Eucgr.L00135,
Eucgr.H02633, Eucgr.E01907, Eucgr.G02831, Eucgr.F01251, Eucgr.G00616, Eucgr.C03818, Eucgr.J00457, Eucgr.E03685, Eucgr.L01204, Eucgr.B01431, Eucgr.B00532, Eucgr.H04375, Eucgr.H02491, Eucgr.D02269, Eucgr.D01873, Eucgr.E01595, Eucgr.L00901, Eucgr.C02103, Eucgr.B02398, Eucgr.C01415, Eucgr.E01573, Eucgr.F03187, Eucgr.I02404, Eucgr.F03550, Eucgr.B02135,
Eucgr.A02177, Eucgr.K01749, Eucgr.H02597, Eucgr.F01447, Eucgr.E03335, Eucgr.J01696, Eucgr.C01928, Eucgr.A02065, Eucgr.B03895, Eucgr.K02274, Eucgr.A01650, Eucgr.D01803, Eucgr.K01365, Eucgr.C01071, Eucgr.A01831, Eucgr.B01668, Eucgr.H01982, Eucgr.J01889, Eucgr.H04334, Eucgr.C02791, Eucgr.G03374, Eucgr.H01256, Eucgr.G01298, Eucgr.K03462, Eucgr.C03989,
Eucgr.H02260, Eucgr.H01869, Eucgr.H04131, Eucgr.J00336, Eucgr.G01933, Eucgr.F02503, Eucgr.H03104, Eucgr.C03441, Eucgr.A00736, Eucgr.H01428, Eucgr.F00973, Eucgr.E00491, Eucgr.B01365, Eucgr.H01207, Eucgr.D00186, Eucgr.F04033, Eucgr.G01100, Eucgr.E01670, Eucgr.H01216, Eucgr.I00751, Eucgr.C04303, Eucgr.K01215, Eucgr.E04316, Eucgr.C03569, Eucgr.E01913,
Eucgr.C00742, Eucgr.A01132, Eucgr.I02565, Eucgr.D01358, Eucgr.E03278, Eucgr.I01562, Eucgr.C03833, Eucgr.H03057, Eucgr.H00167, Eucgr.A01185, Eucgr.F01073, Eucgr.H01513, Eucgr.B02243, Eucgr.C00707, Eucgr.A02919, Eucgr.F00686, Eucgr.F01754, Eucgr.I00225, Eucgr.E01159, Eucgr.G02118, Eucgr.I00716, Eucgr.B03842, Eucgr.C01473, Eucgr.K02163, Eucgr.J01676,
Eucgr.H00614, Eucgr.F01879, Eucgr.F02565, Eucgr.L01166, Eucgr.H03180, Eucgr.J01593, Eucgr.K02606, Eucgr.G01108, Eucgr.B02342, Eucgr.H00257, Eucgr.H01689, Eucgr.I02170, Eucgr.B03102, Eucgr.F04138, Eucgr.G02636, Eucgr.B00515, Eucgr.I01937, Eucgr.F04336, Eucgr.L02238, Eucgr.B00741, Eucgr.J01257, Eucgr.G01120, Eucgr.H03757, Eucgr.H02271
